Glutamate metabolism in Dehalogenimonas formicexedens NSZ 14
Subsystem of EMBL GEMs Dehalogenimonas formicexedens NSZ 14, a genome-scale metabolic model of Dehalogenimonas formicexedens NSZ 14. It holds 3 reactions and 8 genes.
The model file names no subsystems; reactions are grouped by the subsystem or pathway that their identifiers have in BiGG, VMH, KEGG or MetaCyc, so a group may be only a fragment of its pathway.

1. Glutamine synthetase, EC 6.3.1.2
   ATP + L-Glutamate + Ammonium -> ADP + L-Glutamine + H+ + Phosphate  (cytosol)
   Genes: WP_076004070.1 or WP_076004166.1

2. Glutamate synthase  NADH2, EC 1.4.1.14
   2-Oxoglutarate + L-Glutamine + H+ + Nicotinamide adenine dinucleotide - reduced -> 2 L-Glutamate + Nicotinamide adenine dinucleotide  (cytosol)
   Genes: WP_076004078.1 and WP_076004079.1 and WP_076004081.1 and WP_076004082.1 and WP_076004084.1

3. Glutamate synthase (NADPH), EC 1.4.1.13
   2-Oxoglutarate + L-Glutamine + H+ + Nicotinamide adenine dinucleotide phosphate - reduced -> 2 L-Glutamate + Nicotinamide adenine dinucleotide phosphate  (cytosol)
   Genes: WP_076003973.1 and WP_076004079.1